# Biotin metabolism - Sulfuriferula plumbiphila
KEGG pathway splb00780
Organism: Sulfuriferula plumbiphila (Prokaryotes > Bacteria > Betaproteobacteria > Sulfuriferula)
The steps and any description are KEGG's general ones. This genome's genes are matched to them by orthology.
Class: Metabolism > Metabolism of cofactors and vitamins

Biotin (vitamin H or vitamin B7) is the essential cofactor of biotin-dependent carboxylases, such as pyruvate carboxylase and acetyl-CoA carboxylase. Mammals cannot synthesize biotin, while in bacteria, fungi, and plants it is synthesized from pimelate thioester through different pathways. In E. coli and many organisms, pimelate thioester is derived from malonyl-ACP. The pathway starts with the methylation to malonyl-ACP methyl ester, followed by the fatty acid chain elongation cycle to form pimeloyl-ACP methyl ester, which is then demethylated to form pimeloyl-ACP. Pimeloyl-ACP is converted to biotin through the final four steps in the biotin bicyclic ring assembly, which are conserved among biotin-producing organisms. In B. subtilis, biotin is derived from pimeloyl-ACP formed by oxidative cleavage of long-chain acyl-ACPs. Some bacteria synthesize biotin from pimeloyl-CoA derived from pimelate. Biotin is covalently attached to biotin-dependent carboxylase by biotin protein ligase, also known as holocarboxylase synthase in mammals, to form an active holocarboxylase. After degradation of the biotinylated carboxylase into biocytin, it is further degraded by biotinidase to release free biotin, which is recycled in holocarboxylase synthesis. Biotin is catabolized by beta-oxidation of the valeric acid side chain or oxidation of sulfur in the heterocyclic ring.

Pimeloyl-ACP biosynthesis, BioC-BioH pathway, malonyl-ACP => pimeloyl-ACP (module M00572, complete in this genome):
1) Malonyl-[acyl-carrier protein] => Malonyl-[acp] methyl ester. S-Adenosyl-L-methionine + Malonyl-[acyl-carrier protein] <=> S-Adenosyl-L-homocysteine + Malonyl-[acp] methyl ester (R09543, EC 2.1.1.197). Catalysed by malonyl-CoA O-methyltransferase: bioC1 (SFPGR_02760).
2) Malonyl-[acp] methyl ester => 3-Ketoglutaryl-[acp] methyl ester. Malonyl-[acp] methyl ester + Malonyl-[acyl-carrier protein] <=> 3-Ketoglutaryl-[acp] methyl ester + CO2 + Acyl-carrier protein (R10115, EC 2.3.1.179, 2.3.1.41). Catalysed by 3-oxoacyl-[acyl-carrier-protein] synthase I: fabF_1 (SFPGR_18000); 3-oxoacyl-[acyl-carrier-protein] synthase II: SFPGR_16730, fabF_2 (SFPGR_22690).
3) 3-Ketoglutaryl-[acp] methyl ester => 3-Hydroxyglutaryl-[acp] methyl ester. 3-Ketoglutaryl-[acp] methyl ester + NADPH + H+ <=> 3-Hydroxyglutaryl-[acp] methyl ester + NADP+ (R10116, EC 1.1.1.100). Catalysed by 3-oxoacyl-[acyl-carrier protein] reductase: SFPGR_11730, SFPGR_15910, fabG_1 (SFPGR_17970), fabG_2 (SFPGR_22710).
4) 3-Hydroxyglutaryl-[acp] methyl ester => Enoylglutaryl-[acp] methyl ester. 3-Hydroxyglutaryl-[acp] methyl ester <=> Enoylglutaryl-[acp] methyl ester + H2O (R10117, EC 4.2.1.59). Catalysed by 3-hydroxyacyl-[acyl-carrier-protein] dehydratase: SFPGR_18060, fabZ (SFPGR_24620).
5) Enoylglutaryl-[acp] methyl ester => Glutaryl-[acp] methyl ester. Enoylglutaryl-[acp] methyl ester + NADPH + H+ <=> Glutaryl-[acp] methyl ester + NADP+ (R10118, EC 1.3.1.10). Catalysed by enoyl-[acyl-carrier protein] reductase I: fabI (SFPGR_19840).
6) Glutaryl-[acp] methyl ester => 3-Ketopimeloyl-[acp] methyl ester. Glutaryl-[acp] methyl ester + Malonyl-[acyl-carrier protein] <=> 3-Ketopimeloyl-[acp] methyl ester + CO2 + Acyl-carrier protein (R10119, EC 2.3.1.179, 2.3.1.41). Catalysed by 3-oxoacyl-[acyl-carrier-protein] synthase I: fabF_1; 3-oxoacyl-[acyl-carrier-protein] synthase II: SFPGR_16730, fabF_2.
7) 3-Ketopimeloyl-[acp] methyl ester => 3-Hydroxypimeloyl-[acp] methyl ester. 3-Ketopimeloyl-[acp] methyl ester + NADPH + H+ <=> 3-Hydroxypimeloyl-[acp] methyl ester + NADP+ (R10120, EC 1.1.1.100). Catalysed by 3-oxoacyl-[acyl-carrier protein] reductase: SFPGR_11730, SFPGR_15910, fabG_1, fabG_2.
8) 3-Hydroxypimeloyl-[acp] methyl ester => Enoylpimeloyl-[acp] methyl ester. 3-Hydroxypimeloyl-[acp] methyl ester <=> Enoylpimeloyl-[acp] methyl ester + H2O (R10121, EC 4.2.1.59). Catalysed by 3-hydroxyacyl-[acyl-carrier-protein] dehydratase: SFPGR_18060, fabZ.
9) Enoylpimeloyl-[acp] methyl ester => Pimeloyl-[acyl-carrier protein] methyl ester. Enoylpimeloyl-[acp] methyl ester + NADPH + H+ <=> Pimeloyl-[acyl-carrier protein] methyl ester + NADP+ (R10122, EC 1.3.1.10). Catalysed by enoyl-[acyl-carrier protein] reductase I: fabI.
10) Pimeloyl-[acyl-carrier protein] methyl ester => Pimeloyl-[acyl-carrier protein]. Pimeloyl-[acyl-carrier protein] methyl ester + H2O <=> Pimeloyl-[acyl-carrier protein] + Methanol (R09725, EC 3.1.1.85). Catalysed by pimeloyl-[acyl-carrier protein] methyl ester esterase: bioH (SFPGR_02750).

Biotin biosynthesis, pimeloyl-ACP/CoA => biotin (module M00123, complete in this genome):
1) Pimeloyl-[acyl-carrier protein] => 8-Amino-7-oxononanoate. Pimeloyl-[acyl-carrier protein] + L-Alanine <=> 8-Amino-7-oxononanoate + Acyl-carrier protein + CO2 (R10124, EC 2.3.1.47). Catalysed by 8-amino-7-oxononanoate synthase: bioF (SFPGR_02740), wcbT (SFPGR_22310).
2) New starting compound: Pimeloyl-CoA => 8-Amino-7-oxononanoate. Pimeloyl-CoA + L-Alanine <=> 8-Amino-7-oxononanoate + CoA + CO2 (R03210, EC 2.3.1.47). Catalysed by 8-amino-7-oxononanoate synthase: bioF, wcbT.
3) 8-Amino-7-oxononanoate => 7,8-Diaminononanoate. S-Adenosyl-L-methionine + 8-Amino-7-oxononanoate <=> S-Adenosyl-4-methylthio-2-oxobutanoate + 7,8-Diaminononanoate (R03231, EC 2.6.1.62). Catalysed by adenosylmethionine---8-amino-7-oxononanoate aminotransferase: bioA_1 (SFPGR_03540), bioA_2 (SFPGR_32490).
4) 7,8-Diaminononanoate => Dethiobiotin. ATP + 7,8-Diaminononanoate + CO2 <=> ADP + Orthophosphate + Dethiobiotin (R03182, EC 6.3.3.3). Catalysed by dethiobiotin synthetase: bioD (SFPGR_02770).
5) Dethiobiotin => Biotin. Dethiobiotin + Sulfur donor + 2 S-Adenosyl-L-methionine + 2 e- + 2 H+ <=> Biotin + 2 L-Methionine + 2 5'-Deoxyadenosine (R01078, EC 2.8.1.6). Catalysed by biotin synthase: bioB (SFPGR_02730).

Further reactions:
  8-Amino-7-(carboxyamino)nonanoate => Dethiobiotin. 8-Amino-7-(carboxyamino)nonanoate + ATP <=> Dethiobiotin + ADP + Orthophosphate (R12934, EC 6.3.3.3). Catalysed by dethiobiotin synthetase: bioD.
  Biotin => Biotinyl-5'-AMP. ATP + Biotin <=> Diphosphate + Biotinyl-5'-AMP (R01074, EC 6.3.4.15). Catalysed by BirA family transcriptional regulator, biotin operon repressor / biotin---[acetyl-CoA-carboxylase] ligase: birA (SFPGR_06090).
  Biotinyl-5'-AMP => Holo-[carboxylase]. Biotinyl-5'-AMP + Apo-[carboxylase] <=> AMP + Holo-[carboxylase] (R05145, EC 6.3.4.15). Catalysed by BirA family transcriptional regulator, biotin operon repressor / biotin---[acetyl-CoA-carboxylase] ligase: birA.

Modules complete in this genome:
  Biotin biosynthesis, pimeloyl-ACP/CoA => biotin (M00123)
  Pimeloyl-ACP biosynthesis, BioC-BioH pathway, malonyl-ACP => pimeloyl-ACP (M00572)
